Protein modification > glycosylation > N-linked glycosylation > complex N-glycan maturation
Triticum turgidum, MapMan bin assignment (PLAZA 5.0)

Identifier: 18.1.1.6
Parent bin: Protein modification > glycosylation > N-linked glycosylation
Child terms with annotated genes: Protein modification > glycosylation > N-linked glycosylation > complex N-glycan maturation > class-I glucosidase I (3); Protein modification > glycosylation > N-linked glycosylation > complex N-glycan maturation > alpha-1,4-fucosyltransferase (2); Protein modification > glycosylation > N-linked glycosylation > complex N-glycan maturation > class-II glucosidase II heterodimer (4); Protein modification > glycosylation > N-linked glycosylation > complex N-glycan maturation > class-I alpha-mannosidase I (2); Protein modification > glycosylation > N-linked glycosylation > complex N-glycan maturation > class-II alpha-mannosidase II (2); Protein modification > glycosylation > N-linked glycosylation > complex N-glycan maturation > N-acetylglucosamine transferase (GnT-I) (4); Protein modification > glycosylation > N-linked glycosylation > complex N-glycan maturation > N-acetylglucosaminyltransferase (GnT-II) (2); Protein modification > glycosylation > N-linked glycosylation > complex N-glycan maturation > beta-1,2-xylosyltransferase (2); Protein modification > glycosylation > N-linked glycosylation > complex N-glycan maturation > alpha-1,3-fucosyltransferase (2); Protein modification > glycosylation > N-linked glycosylation > complex N-glycan maturation > beta-1,3-galactosyltransferase (4)

Protein modification > glycosylation > N-linked glycosylation > complex N-glycan maturation > class-I glucosidase I (3):
TRITD3Av1G245260, TRITD3Av1G262400, TRITD3Bv1G236900

Protein modification > glycosylation > N-linked glycosylation > complex N-glycan maturation > alpha-1,4-fucosyltransferase (2):
TRITD5Av1G090500, TRITD5Bv1G070680

Protein modification > glycosylation > N-linked glycosylation > complex N-glycan maturation > class-II glucosidase II heterodimer (4):
TRITD4Av1G023290, TRITD3Bv1G094860, TRITD3Av1G094850, TRITD4Bv1G147380

Protein modification > glycosylation > N-linked glycosylation > complex N-glycan maturation > class-I alpha-mannosidase I (2):
TRITD2Av1G250720, TRITD2Bv1G212730

Protein modification > glycosylation > N-linked glycosylation > complex N-glycan maturation > class-II alpha-mannosidase II (2):
TRITD7Bv1G042770, TRITD7Av1G066890

Protein modification > glycosylation > N-linked glycosylation > complex N-glycan maturation > N-acetylglucosamine transferase (GnT-I) (4):
TRITD6Bv1G227440 TRITD3Bv1G261070 TRITD6Av1G226950 TRITD3Av1G266860

Protein modification > glycosylation > N-linked glycosylation > complex N-glycan maturation > N-acetylglucosaminyltransferase (GnT-II) (2):
TRITD6Bv1G208180, TRITD6Av1G212230

Protein modification > glycosylation > N-linked glycosylation > complex N-glycan maturation > beta-1,2-xylosyltransferase (2):
TRITD7Av1G090440, TRITD7Bv1G069660

Protein modification > glycosylation > N-linked glycosylation > complex N-glycan maturation > alpha-1,3-fucosyltransferase (2):
TRITD7Av1G138350, TRITD7Bv1G092680

Protein modification > glycosylation > N-linked glycosylation > complex N-glycan maturation > beta-1,3-galactosyltransferase (4):
TRITD6Av1G150280, TRITD6Av1G153010, TRITD6Bv1G136420, TRITD7Av1G061590
